AGORA2 Collinsella tanakaei YIT 12063: Arginine and proline metabolism
Organism: Collinsella tanakaei YIT 12063
16 reactions and 23 genes.

1. acetylornithine transaminase (ACOTA), EC 2.6.1.11
   N(2)-acetyl-L-ornithine + 2-Oxoglutarate <=> 2-acetamido-5-oxopentanoate + L-glutamate  (cytosol)
   Genes: 742742.3.1248_7.peg

2. glutamate 5-kinase (GLU5K), EC 2.7.2.11
   ATP + L-glutamate => ADP + L-Glutamate 5-phosphate  (cytosol)
   Genes: 742742.3.1658.peg

3. Glutamate-5-semialdehyde dehydrogenase, reversible (G5SDr), EC 1.2.1.41
   L-Glutamate 5-phosphate + proton + Nicotinamide adenine dinucleotide phosphate - reduced <=> L-Glutamate 5-semialdehyde + Nicotinamide adenine dinucleotide phosphate + hydrogenphosphate  (cytosol)
   Genes: 742742.3.1660.peg

4. ornithine transacetylase (ORNTAC), EC 2.3.1.35
   N(2)-acetyl-L-ornithine + L-glutamate <=> N-acetyl-L-glutamate(2-) + Ornithine  (cytosol)
   Genes: 742742.3.85_17.peg or 742742.3.86_17.peg

5. acetylglutamate kinase (ACGK), EC 2.7.2.8
   N-acetyl-L-glutamate(2-) + ATP => N-acetyl-L-gamma-glutamyl phosphate(3-) + ADP  (cytosol)
   Genes: 742742.3.1249_19_1.peg

6. Arginine deiminase (ARGDA), EC 3.5.3.6
   L-arginine + Water => L-citrulline + Ammonium  (cytosol)
   Genes: g.27481.CDS.63 or g.27481.CDS.63

7. Carbamate kinase (CBMK)
   ATP + Carbon dioxide + Ammonium => ADP + Carbamoyl phosphate + 2 proton  (cytosol)
   Genes: g.27481.CDS.1170

8. N-acetylornithine carbamoyltransferase (ACOCT), EC 2.1.3.9
   N(2)-acetyl-L-ornithine + Carbamoyl phosphate => N-Acetyl-L-citrulline + hydrogenphosphate  (cytosol)
   Genes: 742742.3.peg.581

9. L-Erythro-4-Hydroxyglutamate:2-Oxoglutarate Aminotransferase (EHGLAT), EC 2.6.1.1
   2-Oxoglutarate + erythro-4-hydroxy-L-glutamate(1-) => 4-hydroxy-2-oxoglutarate(2-) + L-glutamate  (cytosol)
   Genes: g.27481.CDS.362 or g.27481.CDS.1071 or g.27481.CDS.1246 or g.27481.CDS.2185 or g.27481.CDS.1034 or g.27481.CDS.61

10. 2-dehydro-3-deoxy-phosphogluconate aldolase (DDPGA), EC 4.1.2.14
   4-hydroxy-2-oxoglutarate(2-) <=> glyoxylate + Pyruvate  (cytosol)
   Genes: ((g.27481.CDS.1040 or g.27481.CDS.1176 or g.27481.CDS.1145) and (g.27481.CDS.1040 or g.27481.CDS.1176 or g.27481.CDS.1145 or g.27481.CDS.200)) or (g.27481.CDS.200 or g.27481.CDS.1040 or g.27481.CDS.1176 or g.27481.CDS.1145)

11. gamma-glutamyl-gamma aminobutyric acid dehydrogenase (GGGABADr), EC 1.2.1.-
   gamma-glutamyl-gamma-butyraldehyde + Water + Nicotinamide adenine dinucleotide phosphate <=> gamma-glutamyl-gamma aminobutyric acid + 2 proton + Nicotinamide adenine dinucleotide phosphate - reduced  (cytosol)
   Genes: g.27481.CDS.946

12. Gamma-glutamyl-gamma aminobutyric acid dehydrogenase, NAD (GGGABARr), EC 1.2.1.-
   gamma-glutamyl-gamma-butyraldehyde + Water + Nicotinamide adenine dinucleotide <=> gamma-glutamyl-gamma aminobutyric acid + 2 proton + Nicotinamide adenine dinucleotide - reduced  (cytosol)
   Genes: g.27481.CDS.946

13. methylthioadenosine nucleosidase (MTAN), EC 3.2.2.16
   5-Methylthioadenosine + Water => 5-Methylthio-D-ribose + Adenine  (cytosol)
   Genes: g.27481.CDS.492 and g.27481.CDS.492

14. L-ProlineNADP+ 5-oxidoreductase (P5CRyr), EC 1.5.1.2
   Nicotinamide adenine dinucleotide phosphate + L-proline <=> 1-Pyrroline-5-carboxylate + 2 proton + Nicotinamide adenine dinucleotide phosphate - reduced  (cytosol)
   Genes: 742742.3.peg.936

15. L-ProlineNAD+ 5-Oxidoreductase (PRO1x), EC 1.5.1.2, 1.5.99.8
   Nicotinamide adenine dinucleotide + L-proline => 1-Pyrroline-5-carboxylate + 2 proton + Nicotinamide adenine dinucleotide - reduced  (cytosol)
   Genes: g.27481.CDS.1927

16. Succinylarginine dihydrolase (SADH), EC 2.6.1.69
   2 Water + 2 proton + N2-Succinyl-L-arginine => Carbon dioxide + 2 Ammonium + N2-Succinyl-L-ornithine  (cytosol)
   Genes: g.27481.CDS.63